Target: NOTUM
Organism: Homo sapiens
Evidence: text mining, prediction, high-throughput screens or automatic expansion of pathway diagrams; not curated as such by hand
Identifier: Q6P988
Protein name: Palmitoleoyl-protein carboxylesterase NOTUM

Text-mined or predicted regulation:
Transcription factors without a cited paper, each regulates transcription of NOTUM: ARID2, MBD3, THAP1 [ReMap, DoRothEA confidence D]; ATF3, CCNT2, CEBPB, CHD2, CTCFL, E2F1, E2F6, EBF1, EP300, FOS, FOSL2, FOXA1, FOXA2, GABPA, GATA1, GATA2, GTF2B, GTF2F1, HDAC2, HDAC8, HEY1, HMGN3, IRF1, JUNB, JUND, MAFF, MAFK, MAX, MXI1, MYC, NFE2, NFYA, NFYB, NRF1, PBX3, POU2F2, REST, RFX5, RXRA, SETDB1, SIN3A, SMARCB1, SMC3, SP1, SP2, SPI1, SRF, STAT1, TAF1, TAF7, TAL1, TBP, TRIM28, USF1, USF2, YY1, ZBTB7A, ZEB1 [ENCODE-distal]; CEBPA, ESR1, MITF [PAZAR, DoRothEA confidence D]; CTCF [ENCODE-distal, ENCODE-proximal, PAZAR, DoRothEA confidence D]; E2F4, EGR1, ETS1, HNF4A [ENCODE-distal, PAZAR, DoRothEA confidence D]; RAD21 [ENCODE-distal, ENCODE-proximal]